# Polyketide sugar unit biosynthesis - Orbus mooreae
KEGG pathway omo00523
Organism: Orbus mooreae (Prokaryotes > Bacteria > other Gammaproteobacteria > Orbus)
Projected from a reference pathway through KEGG orthologs, so not all of it need apply to this organism.
Class: Metabolism > Metabolism of terpenoids and polyketides

dTDP-L-Rha biosynthesis, Glc-1P => dTDP-L-Rha (module M00793, complete in this genome):
1) D-Glucose 1-phosphate => dTDP-glucose. dTTP + D-Glucose 1-phosphate <=> Diphosphate + dTDP-glucose (R02328, EC 2.7.7.24). Catalysed by glucose-1-phosphate thymidylyltransferase: rfbA (RHO11_07540).
2) dTDP-glucose => dTDP-4-oxo-6-deoxy-D-glucose. dTDP-glucose <=> dTDP-4-oxo-6-deoxy-D-glucose + H2O (R06513, EC 4.2.1.46). Catalysed by dTDP-glucose 4,6-dehydratase: rfbB (RHO11_07545).
3) dTDP-4-oxo-6-deoxy-D-glucose <=> dTDP-4-dehydro-beta-L-rhamnose (R06514, EC 5.1.3.13). Catalysed by dTDP-4-dehydrorhamnose 3,5-epimerase: rfbC (RHO11_07535).
4) dTDP-4-dehydro-beta-L-rhamnose => dTDP-L-rhamnose. dTDP-L-rhamnose + NADP+ <=> dTDP-4-dehydro-beta-L-rhamnose + NADPH + H+ (R02777, EC 1.1.1.133). Catalysed by dTDP-4-dehydrorhamnose reductase: rfbD (RHO11_07530).

Modules complete in this genome:
  dTDP-L-Rha biosynthesis, Glc-1P => dTDP-L-Rha (M00793)
